Oribacterium_sp._NK2B42_[OrispNK2B42_FD]-draft (thh32/MiMiC2): (S)-lactate fermentation to propanoate, acetate and hydrogen
Organism: Oribacterium sp. NK2B42
9 reactions and 8 genes.

1. Acetyl-CoA:formate C-acetyltransferase, EC 2.3.1.54
   Pyruvate + CoA → Acetyl-CoA + Formate  (cytosol)
   Genes: scaffold00005_43321_45552
   KEGG R00212; MetaNetX MNXR102514

2. acetyl-CoA:phosphate acetyltransferase, EC 2.3.1.8
   Phosphate + Acetyl-CoA ⇌ CoA + Acetylphosphate  (cytosol)
   Genes: scaffold00007_43060_44034
   KEGG R00230; MetaNetX MNXR103319

3. ATP:acetate phosphotransferase, EC 2.7.2.15, 2.7.2.1
   ATP + Acetate ⇌ ADP + Acetylphosphate  (cytosol)
   Genes: scaffold00007_44187_45380
   KEGG R00315; MetaNetX MNXR95269

4. Pyruvate:carbon-dioxide ligase (ADP-forming), EC 6.4.1.1
   ATP + Pyruvate + H2CO3 → Phosphate + H+ + ADP + Oxaloacetate  (cytosol)
   Genes: scaffold00001_97719_99059 and scaffold00013_15578_14250
   KEGG R00344; MetaNetX MNXR102391

5. (S)-methylmalonyl-CoA carboxy-lyase (propanoyl-CoA-forming), EC 7.2.4.3, 4.1.1.41
   H+ + D-methylmalonyl-CoA → CO2 + Propionyl-CoA  (cytosol)
   Genes: scaffold00013_19709_18375
   KEGG R00923; MetaNetX MNXR101656

6. (S)-malate hydro-lyase (fumarate-forming), EC 4.2.1.2
   L-Malate ⇌ H2O + Fumarate  (cytosol)
   Genes: scaffold00027_32428_31094
   KEGG R01082; MetaNetX MNXR99705

7. propanoyl-CoA:formate C-propanoyltransferase, EC 2.3.1.54
   CoA + 2-Oxobutyrate → Formate + Propionyl-CoA  (cytosol)
   Genes: scaffold00005_43321_45552
   KEGG R06987; MetaNetX MNXR102135

8. methylmalonyl-CoA carboxy-lyase, EC 4.1.1.41, 4.1.1.9, 4.1.1.M5
   H+ + L-methylmalonyl-CoA → CO2 + Propionyl-CoA  (cytosol)
   Genes: scaffold00013_16723_15659 or scaffold00013_19709_18375

9. S-methylmalonyl-CoA decarboxylase (sodium-transporting), EC 7.2.4.3, 4.1.1.41
   D-methylmalonyl-CoA [cytosol] + H+ [extracellular space] + Na+ [cytosol] → CO2 [cytosol] + Propionyl-CoA [cytosol] + Na+ [extracellular space]
   Genes: scaffold00013_19709_18375